mRNA surveillance pathway - Scedosporium apiospermum
KEGG pathway sapo03015
Organism: Scedosporium apiospermum (Eukaryotes > Fungi > Ascomycetes > Sordariomycetes)
The steps and any description are KEGG's general ones. This genome's genes are matched to them by orthology.
Class: Genetic Information Processing > Translation

## Interactions and regulation (reference wiring, genes placed by orthology)
Key: -> activation, -| inhibition, => induced expression, =| repressed expression, --- binding, -+- dissociation, ..> indirect effect, -/- lost interaction, ... state change.
SAPIO_CDS9608 [NCBP1] --- SAPIO_CDS7720 [NCBP2]
SAPIO_CDS7376 [CLP1] --- SAPIO_CDS1001 [PCF11]
the complex of SAPIO_CDS1512 [FIP1L1] + SAPIO_CDS2857 [CPSF3] + SAPIO_CDS3821 [CPSF2] + SAPIO_CDS5507 [CPSF1] + SAPIO_CDS6070 [CPSF4] --- the complex of SAPIO_CDS5819 [PFS2] + SAPIO_CDS6007 [WDR82] + SAPIO_CDS10672 [MPE1] + SAPIO_CDS5840 [PPP1C]/SAPIO_CDS1427 [PPP1C] + SAPIO_CDS6119 [SSU72]
SAPIO_CDS8964 [NXF] --- SAPIO_CDS10494 [NXT1_2]
SAPIO_CDS3198 [SYMPK] --- the complex of SAPIO_CDS3261 [CSTF2] + SAPIO_CDS5280 [CSTF3]
SAPIO_CDS2623 [MSI] --- SAPIO_CDS8110 [PABPC]
SAPIO_CDS7679 [ETF1] --- the complex of SAPIO_CDS6995 [UPF2] + SAPIO_CDS7485 [UPF3]
the complex of SAPIO_CDS6995 [UPF2] + SAPIO_CDS7485 [UPF3] --- SAPIO_CDS10905 [ERF3]
SAPIO_CDS10905 [ERF3] --- SAPIO_CDS8110 [PABPC]

## Genes
SAPIO_CDS9608: hypothetical protein [K12882]
SAPIO_CDS7720: hypothetical protein [K12883]
SAPIO_CDS7485: Uncharacterized protein [K14328]
SAPIO_CDS6084: hypothetical protein [K12876]
SAPIO_CDS0025: hypothetical protein [K12877]
SAPIO_CDS8280: ATP-dependent RNA helicase FAL1 [K13025; EC 5.6.2.7]
SAPIO_CDS10149: hypothetical protein [K14325]
SAPIO_CDS3302: hypothetical protein [K12881]
SAPIO_CDS8651: ATP-dependent RNA helicase DBP5 [K18655; EC 5.6.2.7]
SAPIO_CDS8964: hypothetical protein [K14284]
SAPIO_CDS10494: Nuclear transport factor 2 domain containing protein [K14285]
SAPIO_CDS10023: hypothetical protein [K12812; EC 5.6.2.7]
SAPIO_CDS2677: hypothetical protein [K14396]
SAPIO_CDS5360: Uncharacterized protein [K14397]
SAPIO_CDS5397: Poly(A) polymerase [K14376; EC 2.7.7.19]
SAPIO_CDS7376: mRNA cleavage and polyadenylation factor CLP1 [K14399; EC 2.7.1.78]
SAPIO_CDS1001: hypothetical protein [K14400]
SAPIO_CDS5507: Protein cft-1 [K14401]
SAPIO_CDS3821: hypothetical protein [K14402]
SAPIO_CDS2857: hypothetical protein [K14403; EC 3.1.27.-]
SAPIO_CDS6070: hypothetical protein [K14404]
SAPIO_CDS1512: Fip1 domain-containing protein [K14405]
SAPIO_CDS10672: hypothetical protein [K15541]
SAPIO_CDS5819: Polyadenylation factor subunit 2 [K15542]
SAPIO_CDS6007: WD domain-containing protein [K14962]
SAPIO_CDS5840: [Myosin-light-chain] phosphatase [K06269; EC 3.1.3.16]
SAPIO_CDS1427: Serine/threonine-protein phosphatase PP-Z [K06269; EC 3.1.3.16]
SAPIO_CDS6119: RNA polymerase II subunit A C-terminal domain phosphatase SSU72 [K15544; EC 3.1.3.16]
SAPIO_CDS3261: RNA recognition domain-containing protein [K14407]
SAPIO_CDS5280: mRNA 3'-end-processing protein RNA14 [K14408]
SAPIO_CDS3198: hypothetical protein [K06100]
SAPIO_CDS2623: hypothetical protein [K14411]
SAPIO_CDS8110: Polyadenylate-binding protein, cytoplasmic and nuclear [K13126]
SAPIO_CDS7679: hypothetical protein [K03265]
SAPIO_CDS10905: Eukaryotic peptide chain release factor GTP-binding subunit [K03267]
SAPIO_CDS6995: hypothetical protein [K14327]
SAPIO_CDS5920: hypothetical protein [K03456]
SAPIO_CDS6814: hypothetical protein [K04354]
SAPIO_CDS10482: Protein phosphatase 2A regulatory B subunit [K11584]
SAPIO_CDS8142: hypothetical protein [K14416]
